One subsystem of EMBL GEMs Sunxiuqinia dokdonensis DH1, a genome-scale metabolic model of Sunxiuqinia dokdonensis DH1: 5 reactions and 6 genes.
The model file names no subsystems; reactions are grouped by the subsystem or pathway that their identifiers have in BiGG, VMH, KEGG or MetaCyc, so a group may be only a fragment of its pathway.

1. Malic enzyme (NADP), EC 1.1.1.40
   L-Malate + NADP+ -> CO2 + NADPH + Pyruvate  (cytosol)
   Genes: WP_053183057.1

2. Inorganic diphosphatase, EC 3.6.1.1
   H2O + Diphosphate -> H+ + 2 Phosphate  (cytosol)
   Genes: WP_053179634.1 or WP_053182063.1 or WP_053187787.1

3. Inorganic triphosphatase, EC 3.6.1.25
   H2O + Inorganic triphosphate -> H+ + Phosphate + Diphosphate  (cytosol)
   Genes: WP_053179634.1 or WP_053182063.1

4. Phosphoenolpyruvate carboxylase, EC 4.1.1.31
   CO2 + H2O + Phosphoenolpyruvate -> H+ + Oxaloacetate + Phosphate  (cytosol)
   Genes: WP_053184000.1

5. Phosphoenolpyruvate carboxykinase, EC 4.1.1.49
   ATP + Oxaloacetate -> ADP + CO2 + Phosphoenolpyruvate  (cytosol)
   Genes: WP_053184472.1

Genes: WP_053183057.1, WP_053179634.1, WP_053182063.1, WP_053187787.1, WP_053184000.1, WP_053184472.1

Subsystem: Anaplerotic Reactions